Organism: Mucilaginibacter polytrichastri. Proteins placed by automatic annotation (unreviewed entries).

Sub-pathway: IMP from 5-formamido-1-(5-phospho-D-ribosyl)imidazole-4-carboxamide
Step 1 of 1: IMP cyclohydrolase (EC 3.5.4.10); phosphoribosylaminoimidazolecarboxamide formyltransferase (EC 2.1.2.3). Genes: purH (RG47T_0224, A0A1Q5ZSP3)
  IMP + H2O = 5-formamido-1-(5-phospho-D-ribosyl)imidazole-4-carboxamide [RHEA:18445]
  (6R)-10-formyltetrahydrofolate + 5-amino-1-(5-phospho-beta-D-ribosyl)imidazole-4-carboxamide = 5-formamido-1-(5-phospho-D-ribosyl)imidazole-4-carboxamide + (6S)-5,6,7,8-tetrahydrofolate [RHEA:22192]

Sub-pathway: N(1)-(5-phospho-D-ribosyl)glycinamide from 5-phospho-alpha-D-ribose 1-diphosphate
Step 2 of 2: phosphoribosylamine--glycine ligase (EC 6.3.4.13). Genes: purD (RG47T_5051, A0A1Q6A6D2)
  5-phospho-beta-D-ribosylamine + glycine + ATP = N(1)-(5-phospho-beta-D-ribosyl)glycinamide + ADP + phosphate + H(+) [RHEA:17453]

Sub-pathway: N(2)-formyl-N(1)-(5-phospho-D-ribosyl)glycinamide from N(1)-(5-phospho-D-ribosyl)glycinamide (10-formyl THF route)
Step 1 of 1: phosphoribosylglycinamide formyltransferase 1 (EC 2.1.2.2). Genes: purN (RG47T_0220, A0A1Q5ZSR7)
  N(1)-(5-phospho-beta-D-ribosyl)glycinamide + (6R)-10-formyltetrahydrofolate = N(2)-formyl-N(1)-(5-phospho-beta-D-ribosyl)glycinamide + (6S)-5,6,7,8-tetrahydrofolate + H(+) [RHEA:15053]

Sub-pathway: 5-amino-1-(5-phospho-D-ribosyl)imidazole from N(2)-formyl-N(1)-(5-phospho-D-ribosyl)glycinamide
Step 1 of 2: phosphoribosylformylglycinamidine synthase (EC 6.3.5.3). Genes: purS (RG47T_0931, A0A1Q5ZUP1), purL (RG47T_1687, A0A1Q5ZWV7)
  N(2)-formyl-N(1)-(5-phospho-beta-D-ribosyl)glycinamide + L-glutamine + ATP + H2O = 2-formamido-N(1)-(5-O-phospho-beta-D-ribosyl)acetamidine + L-glutamate + ADP + phosphate + H(+) [RHEA:17129]
Step 1 of 2: phosphoribosylformylglycinamidine synthase (EC 6.3.5.3); glutaminase (EC 3.5.1.2). Genes: purQ (RG47T_4987, A0A1Q6A663)
  N(2)-formyl-N(1)-(5-phospho-beta-D-ribosyl)glycinamide + L-glutamine + ATP + H2O = 2-formamido-N(1)-(5-O-phospho-beta-D-ribosyl)acetamidine + L-glutamate + ADP + phosphate + H(+) [RHEA:17129]
  L-glutamine + H2O = L-glutamate + NH4(+) [RHEA:15889]
Step 2 of 2: phosphoribosylformylglycinamidine cyclo-ligase (EC 6.3.3.1). Genes: RG47T_2212 (A0A1Q5ZYA8)
  2-formamido-N(1)-(5-O-phospho-beta-D-ribosyl)acetamidine + ATP = 5-amino-1-(5-phospho-beta-D-ribosyl)imidazole + ADP + phosphate + H(+) [RHEA:23032]

Sub-pathway: 5-amino-1-(5-phospho-D-ribosyl)imidazole-4-carboxylate from 5-amino-1-(5-phospho-D-ribosyl)imidazole (N5-CAIR route)
Step 1 of 2: 5-(carboxyamino)imidazole ribonucleotide synthase (EC 6.3.4.18). Genes: purK (RG47T_2579, A0A1Q5ZZC9)
  5-amino-1-(5-phospho-beta-D-ribosyl)imidazole + hydrogencarbonate + ATP = 5-carboxyamino-1-(5-phospho-D-ribosyl)imidazole + ADP + phosphate + 2 H(+) [RHEA:19317]
Step 2 of 2: 5-(carboxyamino)imidazole ribonucleotide mutase (EC 5.4.99.18). Genes: purE (RG47T_2581, A0A1Q5ZZF5)
  5-carboxyamino-1-(5-phospho-D-ribosyl)imidazole + H(+) = 5-amino-1-(5-phospho-D-ribosyl)imidazole-4-carboxylate [RHEA:13193]

Sub-pathway: 5-amino-1-(5-phospho-D-ribosyl)imidazole-4-carboxamide from 5-amino-1-(5-phospho-D-ribosyl)imidazole-4-carboxylate
Step 1 of 2: phosphoribosylaminoimidazolesuccinocarboxamide synthase (EC 6.3.2.6). Genes: purC (RG47T_1662, A0A1Q5ZWR9)
  5-amino-1-(5-phospho-D-ribosyl)imidazole-4-carboxylate + L-aspartate + ATP = (2S)-2-[5-amino-1-(5-phospho-beta-D-ribosyl)imidazole-4-carboxamido]succinate + ADP + phosphate + 2 H(+) [RHEA:22628]
Step 2 of 2: adenylosuccinate lyase (EC 4.3.2.2). Genes: RG47T_2100 (A0A1Q5ZXZ2)
  N(6)-(1,2-dicarboxyethyl)-AMP = fumarate + AMP [RHEA:16853]
  (2S)-2-[5-amino-1-(5-phospho-beta-D-ribosyl)imidazole-4-carboxamido]succinate = 5-amino-1-(5-phospho-beta-D-ribosyl)imidazole-4-carboxamide + fumarate [RHEA:23920]

Sub-pathway: formate from 10-formyl-5,6,7,8-tetrahydrofolate
Step 1 of 1: formyltetrahydrofolate deformylase (EC 3.5.1.10). Genes: purU (RG47T_3256, A0A1Q6A1A2)
  (6R)-10-formyltetrahydrofolate + H2O = (6S)-5,6,7,8-tetrahydrofolate + formate + H(+) [RHEA:19833]

Pathway: IMP biosynthesis via de novo pathway (purine metabolism) in Mucilaginibacter polytrichastri.
